A KEGG organism pathway
Organism: Denitratisoma sp. DHT3 (Prokaryotes > Bacteria > Betaproteobacteria > Denitratisoma)
Derived from the reference map by orthology, which does not show that the pathway is active here.
Only part of this genome's gene assignments is listed here.

## Reactions
2-(Formamido)-N1-(5'-phosphoribosyl)acetamidine => Aminoimidazole ribotide. ATP + 2-(Formamido)-N1-(5'-phosphoribosyl)acetamidine <=> ADP + Orthophosphate + Aminoimidazole ribotide (R04208, EC 6.3.3.1). Catalysed by phosphoribosylformylglycinamidine cyclo-ligase: B9N43_16670.
5-Carboxyamino-1-(5-phospho-D-ribosyl)imidazole <=> 1-(5-Phospho-D-ribosyl)-5-amino-4-imidazolecarboxylate (R07405, EC 5.4.99.18). Catalysed by 5-(carboxyamino)imidazole ribonucleotide mutase: purE (B9N43_00435).
1-(5'-Phosphoribosyl)-5-amino-4-imidazolecarboxamide <=> 5-Amino-4-imidazolecarboxyamide. 1-(5'-Phosphoribosyl)-5-amino-4-imidazolecarboxamide + Diphosphate <=> 5-Amino-4-imidazolecarboxyamide + 5-Phospho-alpha-D-ribose 1-diphosphate (R04378, EC 2.4.2.7). Catalysed by adenine phosphoribosyltransferase: B9N43_00870.
AMP <=> Adenine. AMP + Diphosphate <=> Adenine + 5-Phospho-alpha-D-ribose 1-diphosphate (R00190, EC 2.4.2.7). Catalysed by adenine phosphoribosyltransferase: B9N43_00870.
Adenosine <=> AMP. ATP + Adenosine <=> ADP + AMP (R00185, EC 2.7.1.20). Catalysed by adenosine kinase: B9N43_10295.
dGTP => Deoxyguanosine. dGTP + H2O <=> Deoxyguanosine + Triphosphate (R01856, EC 3.1.5.1). Catalysed by dGTPase: B9N43_00835.
GTP => Guanosine 3'-diphosphate 5'-triphosphate. ATP + GTP <=> AMP + Guanosine 3'-diphosphate 5'-triphosphate (R00429, EC 2.7.6.5). Catalysed by GTP pyrophosphokinase: B9N43_02305.
Guanosine 3'-diphosphate 5'-triphosphate <=> Guanosine 3',5'-bis(diphosphate). Guanosine 3'-diphosphate 5'-triphosphate + H2O <=> Guanosine 3',5'-bis(diphosphate) + Orthophosphate (R03409, EC 3.6.1.11, 3.6.1.40). Catalysed by exopolyphosphatase / guanosine-5'-triphosphate,3'-diphosphate pyrophosphatase: ppx (B9N43_03720).
alpha-D-Ribose 1-phosphate <=> D-Ribose 5-phosphate (R01057, EC 5.4.2.2). Catalysed by phosphomannomutase / phosphoglucomutase: B9N43_08355.

This pathway is Purine metabolism - Denitratisoma sp. DHT3.
KEGG pathway deni00230
Class: Metabolism > Nucleotide metabolism

## Modules complete in this genome
De novo purine biosynthesis, PRPP + glutamine => IMP (M00048)
